MapMan bin: Amino acid metabolism > biosynthesis > glutamate family > glutamate-derived amino acids > ornithine > N-acetylglutamate synthase
Species: Punica granatum
Database: MapMan bin assignment (PLAZA 5.0)
Identifier: 4.1.1.1.1.1
Parent bin: Amino acid metabolism > biosynthesis > glutamate family > glutamate-derived amino acids > ornithine

Genes assigned to this bin (2):
- PGR004G0610
- PGR102G1221
